KBase model GCF_001686985.1: Butanoate metabolism
Organism: Mesorhizobium amorphae CCNWGS0123
3 reactions and 10 genes.
The model file names no subsystems; reactions are grouped by the subsystem or pathway that their identifiers have in BiGG, VMH, KEGG or MetaCyc, so a group may be only a fragment of its pathway.

reaction | equation | compartment | EC | gene rule | PMID
rxn00875_c0: Butanoyl-CoA:acetate CoA-transferase | Acetate + Butyryl-CoA <=> Acetyl-CoA + Butyrate | cytosol | 2.8.3.8 | A6B35_RS28115 | -
rxn00160_c0: (R)-Malate:NAD+ oxidoreductase (decarboxylating) | NAD + D-Malate => NADH + CO2 + Pyruvate | cytosol | 1.1.1.83 | A6B35_RS24945 | -
rxn00988_c0: Acetoacetate:CoA ligase (AMP-forming) | ATP + CoA + Acetoacetate => PPi + AMP + H+ + Acetoacetyl-CoA | cytosol | 6.2.1.16 | (A6B35_RS09205 and A6B35_RS25730) or (A6B35_RS01395 and A6B35_RS07125 and A6B35_RS13210 and A6B35_RS09455 and A6B35_RS08835 and A6B35_RS06160) | -

Genes: A6B35_RS28115, A6B35_RS24945, A6B35_RS09205, A6B35_RS25730, A6B35_RS01395, A6B35_RS07125, A6B35_RS13210, A6B35_RS09455, A6B35_RS08835, A6B35_RS06160